MapMan bin: Protein homeostasis > ubiquitin-proteasome system > ubiquitin-fold protein deconjugation > ubiquitin deconjugation > UBP deubiquitinase activities > deubiquitinase (UBP26)
Species: Physcomitrium patens
Database: MapMan bin assignment (MapMan store resource 542)
Identifier: 19.2.3.1.1.11
Parent bin: Protein homeostasis > ubiquitin-proteasome system > ubiquitin-fold protein deconjugation > ubiquitin deconjugation > UBP deubiquitinase activities

Genes assigned to this bin (1):
- pp3c16_5610v3.1
